Organism: Sphingobium chlorophenolicum L-1. Proteins placed by automatic annotation (unreviewed entries).

Sub-pathway: CoA from (R)-pantothenate
Step 1 of 5: pantothenate kinase (EC 2.7.1.33). Genes: coaX (Sphch_1171, F6EVM5)
  (R)-pantothenate + ATP = (R)-4'-phosphopantothenate + ADP + H(+) [RHEA:16373]
Step 3 of 5: phosphopantothenoylcysteine decarboxylase (EC 4.1.1.36); phosphopantothenate--cysteine ligase (CTP) (EC 6.3.2.5). Genes: coaBC (Sphch_1596, F6EZ43)
  N-[(R)-4-phosphopantothenoyl]-L-cysteine + H(+) = (R)-4'-phosphopantetheine + CO2 [RHEA:16793]
  (R)-4'-phosphopantothenate + L-cysteine + CTP = N-[(R)-4-phosphopantothenoyl]-L-cysteine + CMP + diphosphate + H(+) [RHEA:19397]
Step 4 of 5: pantetheine-phosphate adenylyltransferase (EC 2.7.7.3). Genes: coaD (Sphch_1307, F6EWM4)
  (R)-4'-phosphopantetheine + ATP + H(+) = 3'-dephospho-CoA + diphosphate [RHEA:19801]
Step 5 of 5: dephospho-CoA kinase (EC 2.7.1.24). Genes: coaE (Sphch_2227, F6EWV0)
  3'-dephospho-CoA + ATP = ADP + CoA + H(+) [RHEA:18245]

Pathway: coenzyme A biosynthesis (cofactor biosynthesis) in Sphingobium chlorophenolicum L-1.
